Acetyl-CoA biosynthesis in Citrifermentans bremense

Class: Metabolic intermediate biosynthesis. Proteins placed by automatic annotation (unreviewed entries).

Sub-pathway: acetyl-CoA from acetate
Step 1 of 2: acetate kinase (EC 2.7.2.1). Genes: ackA (GEOBRER4_n0337, A0A6S6LXM7), ackA (GEOBRER4_n2211, A0A6S6M1L6)
  acetate + ATP = acetyl phosphate + ADP [RHEA:11352]
